Organism: Fragaria vesca
Source: MapMan bin assignment (PLAZA 5.0)

Genes assigned to this bin (1):
- FvH4_5g03250

MapMan bin: Protein homeostasis > ubiquitin-proteasome system > ubiquitin-fold protein conjugation > SUMO conjugation (sumoylation) > SUMO chain-forming-ligase E4 enzyme (PIAL)
Identifier: 19.2.2.2.5
Parent bin: Protein homeostasis > ubiquitin-proteasome system > ubiquitin-fold protein conjugation > SUMO conjugation (sumoylation)
